Biotin Metabolism (SMP0378811)

Organism: Parabacteroides sp. 20_3
Category: Metabolite Pathway / Metabolic
Propagated by homology from SMP0000785

Summary
Biotin (vitamin H or vitamin B7) is the essential cofactor of biotin-dependent carboxylases, such as pyruvate carboxylase and acetyl-CoA carboxylase. In E. coli and many organisms, pimelate thioester is derived from malonyl-ACP. The pathway starts with a malonyl-[acp] interacting with S-adenosylmethionine through a biotin synthesis protein BioC resulting in an S-adenosylhomocysteine and a malonyl-[acp] methyl ester. The latter compound is then involved in the synthesis of a 3-ketoglutaryl-[acp] methyl ester through a 3-oxoacyl-[acyl-carrier-protein] synthase. The compound 3-ketoglutaryl-[acp] methyl ester is reduced by a NADPH-mediated 3-oxoacyl-[acyl-carrier-protein] reductase resulting in a 3R-hydroxyglutaryl-[acp] methyl ester. It is then dehydrated through a (3R)-hydroxymyristoyl-[acp] dehydratase producing an enoylglutaryl-[acp] methyl ester. enoylglutaryl-[acp] methyl ester is then reduced through an NADPH mediated enoyl-acp-reductase [NADH] resulting in a glutaryl-[acp] methyl ester. Continuing, glutaryl-[acp] methyl ester interacts with a malonyl-[acp] through a 3-oxoacyl-[acp] synthase 2 resulting in a 3-ketopimeloyl [acp] methyl ester then is further reduced through an NADPH 3-oxoacyl [acp] reductase producing a 3-hydroxypimeloyl-[acp] methyl ester and then dehydrated by (3R)-hydroxymyristoyl-[acp] dehydratase to produce an enoylpimeloyl-[acp] methyl ester. The product is then reduced by an NADPH-dependent enoyl-[acp]reductase resulting in a pimeloyl-[acp] methyl ester. Reacting with water through a carboxylesterase, pimeloyl-[acp] methyl ester is converted into a pimeloyl-[acp] and a methanol. The pimeloyl-acp reacts with L-alanine through an 8-amino-7-oxononanoate synthase resulting in 8-amino-7-oxononanoate which in turn reacts with S-adenosylmethionine through a 7,8-diaminonanoate transaminase resulting in an S-adenosyl-4-methylthio-2-oxobutanoate and 7,8-diaminononanoate. The latter compound is then dephosphorylated through a dethiobiotin synthetase resulting in a dethiobiotin. This compound interacts with a sulfurated[sulfur carrier), a hydrogen ion, and an S-adenosylmethionine through a biotin synthase to produce biotin and releasing L-methionine and a 5-deoxyadenosine. Finally, biotin is then metabolized by a bifunctional protein resulting in pyrophosphate and biotinyl-5-AMP which in turn reacts with the same protein (bifunctional protein birA resulting in a biotin carboxyl carrying protein. This product then enters fatty acid biosynthesis.

Reactions among these elements
1. 3-Ketopimeloyl-[acp] methyl ester + NADPH + Hydrogen Ion => NADP + 3-Hydroxypimeloyl-[acp] methyl ester ; catalyst: 3-oxoacyl-[acyl-carrier-protein] reductase
2. 3-Ketoglutaryl-[acp] methyl ester  + NADPH + Hydrogen Ion => NADP + a 3R-hydroxyglutaryl-[acp] methyl ester; catalyst: 3-oxoacyl-[acyl-carrier-protein] reductase
3. Dethiobiotin + 2 S-Adenosylmethionine + 2 Hydrogen Ion + a sulfurated [sulfur carrier] => Biotin + 2 L-Methionine + 2 5'-Deoxyadenosine; catalyst: biotin synthase

Proteins
Malonyl-[acyl-carrier protein] O-methyltransferase; 3-oxoacyl-[acyl-carrier-protein] synthase 2; 3-oxoacyl-[acyl-carrier-protein] reductase; Enoyl-[acyl-carrier-protein] reductase [NADH]; Aminotransferase; ATP-dependent dethiobiotin synthetase BioD; Biotin synthase

Genes in the diagram
DXC95_08540, bioC, fabF, fabG, lpxC, DXC95_02460, DXC95_21015, DXC95_05630, rocD, bioD, bioB

Compounds and other labels in the diagram
3-Hydroxypimeloyl-[acp] methyl ester ; 3-Ketoglutaryl-[acp] methyl ester ; 3-Ketopimeloyl-[acp] methyl ester; 5'-Deoxyadenosine; 7,8-Diaminononanoate; 8-amino-7-oxononanoic acid; a 3R-hydroxyglutaryl-[acp] methyl ester; Adenosine diphosphate; Adenosine monophosphate; Adenosine triphosphate; a holo-[acyl-carrier protein]; a malonyl-[acp]; a malonyl-[acp] methyl ester; an enoylpimeloyl-[acp] methyl ester; a pimeloyl-[acp]; a pimeloyl-[acp] methyl ester; Apo-[carboxylase]; a sulfurated [sulfur carrier]; Biotin; Biotin-Carboxyl Carrying Protein; Biotinyl-5'-AMP; Carbon dioxide; Dethiobiotin; diphosphate; Enoylglutaryl-[acp] methyl ester ; Fatty acid; Glutaryl-[acp] methyl ester ; Hydrogen Ion; L-Alanine; L-Methionine; Methanol; NADP; NADPH; Ornithine; Phosphate; Protein; Pyridoxal; S-Adenosyl-4-methylthio-2-oxobutanoate; S-Adenosylhomocysteine; S-Adenosylmethionine; Water